Organism: Rotaria magnacalcarata. Proteins placed by automatic annotation (unreviewed entries).

Sub-pathway: D-glyceraldehyde 3-phosphate and acetaldehyde from 2-deoxy-alpha-D-ribose 1-phosphate
Step 2 of 2: deoxyribose-phosphate aldolase (EC 4.1.2.4). Genes: OVN521_LOCUS8290 (A0A819GL77), OVN521_LOCUS28005 (A0A820DGI8)
  2-deoxy-D-ribose 5-phosphate = D-glyceraldehyde 3-phosphate + acetaldehyde [RHEA:12821]

Pathway: 2-deoxy-D-ribose 1-phosphate degradation (carbohydrate degradation) in Rotaria magnacalcarata.
